L2_c (haecon-GEM): Bile acid biosynthesis
Organism: Haemonchus contortus
6 reactions and 1 gene.

reaction | equation | compartment | EC | gene rule | PMID
MAR01843: 3'-Phosphoadenylylsulfate:taurolithocholate sulfotransferase | H+ + PAP + sulfotaurolithocholate → PAPS + taurolithocholate | cytosol | 2.8.2.14 | V3C99_016452 | -
MAR01684 | H+ + NADH + MAM00756c ⇌ NAD+ + MAM01093c | cytosol | - | - | -
MAR01692 | H2O + NAD+ + MAM00756c ⇌ 2 H+ + NADH + MAM00758c | cytosol | - | - | -
MAR02889 | H2O + NADP+ + MAM00756c ⇌ 2 H+ + NADPH + MAM00758c | cytosol | - | - | -
MAR02885 | NAD+ + MAM01093m ⇌ H+ + NADH + MAM00756m | mitochondria | - | - | -
MAR02891 | H2O + NADP+ + MAM00756m ⇌ 2 H+ + NADPH + MAM00758m | mitochondria | - | - | -